KBase model GCF_000024625.1: genome-scale metabolic model of Methanocaldococcus vulcanius M7

The model has 641 reactions, 670 metabolites and 306 genes. Metabolites by compartment: cytosol 640, extracellular space 30.
The model file names no subsystems; reactions are grouped by the subsystem or pathway that their identifiers have in BiGG, VMH, KEGG or MetaCyc, so a group may be only a fragment of its pathway.

Subsystems (reactions, genes):
- Reactions with no subsystem: 134, 53
- Exchange and demand reactions: 33, 0
- Purine metabolism: 29, 23
- Porphyrin and chlorophyll metabolism: 28, 16
- Glycerophospholipid metabolism: 27, 3
- Pyrimidine metabolism: 24, 18
- Phenylalanine, tyrosine and tryptophan biosynthesis: 19, 16
- Lipopolysaccharide biosynthesis: 18, 2
- Transport: 17, 12
- Histidine metabolism: 13, 10
- Glycolysis / Gluconeogenesis: 13, 14
- Glycine, serine and threonine metabolism: 13, 11
- Methane metabolism: 12, 25
- Ubiquinone and other terpenoid-quinone biosynthesis: 12, 2
- Pantothenate and CoA biosynthesis: 11, 6
- Arginine and proline metabolism: 11, 7
- Terpenoid backbone biosynthesis: 10, 4
- Nicotinate and nicotinamide metabolism: 10, 6
- Cysteine and methionine metabolism: 10, 7
- Folate biosynthesis: 10, 2
- Lipopolysaccharide Biosynthesis / Recycling: 10, 0
- Riboflavin metabolism: 9, 4
- Valine, leucine and isoleucine biosynthesis: 9, 10
- Alanine, aspartate and glutamate metabolism: 8, 8
- Amino sugar and nucleotide sugar metabolism: 8, 4
- Transport, Inner Membrane: 7, 7
- Lysine biosynthesis: 6, 2
- Peptidoglycan biosynthesis: 6, 2
- Pentose phosphate pathway: 6, 7
- Thiamine metabolism: 5, 2
- Streptomycin biosynthesis: 5, 1
- Fatty acid biosynthesis: 5, 0
- Cofactor and Prosthetic Group Biosynthesis: 4, 3
- Biotin metabolism: 4, 4
- Oxidative Phosphorylation: 3, 3
- Inorganic Ion Transport and Metabolism: 3, 5
- Fructose and mannose metabolism: 3, 4
- Citrate cycle (TCA cycle): 3, 5
- Glyoxylate and dicarboxylate metabolism: 3, 3
- Valine, leucine and isoleucine degradation: 3, 1
- Pyruvate metabolism: 3, 1
- Nitrogen metabolism: 3, 3
- D-Glutamine and D-glutamate metabolism: 3, 0
- One carbon pool by folate: 3, 0
- Inositol phosphate metabolism: 2, 1
- superpathway of chorismate metabolism: 2, 1
- Lysine degradation: 2, 1
- Citric Acid Cycle: 2, 2
- Lipid A-core biosynthesis (E. coli K-12): 2, 1
- Glutathione metabolism: 2, 2
- adenosylcobalamin biosynthesis II (aerobic): 2, 1
- Vitamin B6 metabolism: 2, 3
- Caffeine metabolism: 2, 0
- beta-Alanine metabolism: 2, 0
- Fatty Acid Metabolism: 2, 0
- Cell Envelope Biosynthesis: 2, 0
- Fatty Acid Degradation: 2, 0
- Sulfur metabolism: 2, 0
- Fatty acid synthesis: 2, 0
- D-Alanine metabolism: 2, 0
- (aminomethyl)phosphonate degradation: 1, 1
- Transport, Vacuolar: 1, 0
- Purine and Pyrimidine Biosynthesis: 1, 2
- Peptidoglycan Metabolism: 1, 1
- Synthesis and degradation of ketone bodies: 1, 1
- Pentose and glucuronate interconversions: 1, 1
- Galactose metabolism: 1, 1
- Oxidoreduction of electron transfer metabolites: 1, 1
- aerobic respiration I (cytochrome c): 1, 2
- Selenocompound metabolism: 1, 1
- Carbon fixation in photosynthetic organisms: 1, 2
- Central Metabolism: 1, 4
- Carbon fixation pathways in prokaryotes: 1, 2
- Channel-type facilitator: 1, 2
- superpathway of histidine, purine, and pyrimidine biosynthesis: 1, 2
- Transport, Outer Membrane Porin: 1, 1
- superpathway of purine nucleotides de novo biosynthesis II: 1, 1
- Phenylalanine metabolism: 1, 2
- Valine, leucine, and isoleucine metabolism: 1, 0
- L-lysine biosynthesis I: 1, 0
- Nucleotide Metabolism: 1, 0
- Transport, extracellular: 1, 0
- Teichoic acid biosynthesis: 1, 0
- Transport, Outer Membrane: 1, 0
- L-isoleucine degradation I: 1, 0
- hydrogen oxidation II (aerobic, NAD): 1, 0
- Alternate Carbon Metabolism: 1, 0
- Threonine and Lysine Metabolism: 1, 0
- Toluene degradation: 1, 0
- L-leucine degradation I: 1, 0
- superpathway of (Kdo)2-lipid A biosynthesis: 1, 0
- Fatty acid elongation: 1, 0
- formaldehyde assimilation I (serine pathway): 1, 0

Biomass reaction GramNegativeBiomass auto biomass: 35.5403 H2O + 40.1102 ATP + 0.00309647 NAD + 0.00309647 NADP + 0.00309647 CoA + 0.00309647 FAD + 0.00309647 Pyridoxal phosphate + 0.00309647 S-Adenosyl-L-methionine + 0.219088 L-Glutamate + 0.00309647 Heme + 0.00309647 Mn2+ + 0.50987 Glycine + 0.00309647 Zn2+ + 0.427934 L-Alanine + 0.135407 GTP + 0.285438 L-Lysine + 0.200831 L-Aspartate + 0.00309647 GSH + 0.00309647 Sulfate + 0.246697 L-Arginine + 0.0841036 CTP + 0.219088 L-Glutamine + 0.179456 L-Serine + 0.00309647 TPP + 0.00309647 Cu2+ + 0.127801 L-Methionine + 0.0908319 UTP + 0.00309647 Ca2+ + 0.0472019 L-Tryptophan + 0.154519 L-Phenylalanine + 0.120677 L-Tyrosine + 0.0761465 L-Cysteine + 0.00309647 Tetrahydrofolate + 0.00309647 Cl- + 0.375389 L-Leucine + 0.0219204 dATP + 0.00309647 Putrescine + 0.0792636 L-Histidine + 0.184355 L-Proline + 0.200831 L-Asparagine + 0.00309647 Co2+ + 0.352233 L-Valine + 0.211073 L-Threonine + 0.00309647 Calomide + 0.00309647 10-Formyltetrahydrofolate + 0.00309647 K+ + 0.00309647 Riboflavin + 0.010127 dGTP + 0.00309647 Mg + 0.00309647 Spermidine + 0.241799 L-Isoleucine + 0.00309647 5-Methyltetrahydrofolate + 0.010127 dCTP + 0.0219204 TTP + 0.00309647 Siroheme + 0.0250106 Bactoprenyl diphosphate + 0.00309647 Fe2+ + 0.00309647 fe3 + 0.00309647 ACP + 0.00309647 2-Demethylmenaquinone 8 + 0.0250106 core oligosaccharide lipid A + 0.00309647 Menaquinone 8 + 0.010648 phosphatidylethanolamine dioctadecanoyl + 0.010648 Phosphatidylglycerol dioctadecanoyl + 0.00309647 Ubiquinone-8 + 0.0250106 Peptidoglycan polymer (n subunits) + 0.010648 Diisoheptadecanoylphosphatidylethanolamine + 0.010648 Dianteisoheptadecanoylphosphatidylethanolamine + 0.010648 Diisoheptadecanoylphosphatidylglycerol + 0.010648 Dianteisoheptadecanoylphosphatidylglycerol + 0.010648 Stearoylcardiolipin (B. subtilis) + 0.010648 Isoheptadecanoylcardiolipin (B. subtilis) + 0.010648 Anteisoheptadecanoylcardiolipin (B. subtilis) + Protein biosynthesis + DNA replication + RNA transcription => 40 ADP + 39.9969 Phosphate + 0.484613 PPi + 40 H+ + 0.00309647 Dimethylbenzimidazole + 0.00309647 Cobinamide + Biomass + 0.00309647 apo-ACP + 0.0250106 Peptidoglycan polymer (n-1 subunits)